Pathway: Purine metabolism - Brevibacillus aydinogluensis
KEGG pathway bayd00230
Organism: Brevibacillus aydinogluensis (Prokaryotes > Bacteria > Bacilli > Brevibacillus)
Projected from a reference pathway through KEGG orthologs, so not all of it need apply to this organism.
Only part of this genome's gene assignments is listed here.
Class: Metabolism > Nucleotide metabolism

[De novo purine biosynthesis, PRPP + glutamine => IMP (module M00048, complete in this genome)]
1) 5-Phospho-alpha-D-ribose 1-diphosphate + L-Glutamine => 5-Phosphoribosylamine. 5-Phosphoribosylamine + Diphosphate + L-Glutamate <=> L-Glutamine + 5-Phospho-alpha-D-ribose 1-diphosphate + H2O (R01072, EC 2.4.2.14). Catalysed by amidophosphoribosyltransferase: purF (BSPP4475_18025).
2) 5-Phosphoribosylamine => 5'-Phosphoribosylglycinamide. ATP + 5-Phosphoribosylamine + Glycine <=> ADP + Orthophosphate + 5'-Phosphoribosylglycinamide (R04144, EC 6.3.4.13). Catalysed by phosphoribosylamine---glycine ligase: BSPP4475_17995.
3) 5'-Phosphoribosylglycinamide => 5'-Phosphoribosyl-N-formylglycinamide. 10-Formyltetrahydrofolate + 5'-Phosphoribosylglycinamide <=> Tetrahydrofolate + 5'-Phosphoribosyl-N-formylglycinamide (R04325, EC 2.1.2.2). Catalysed by phosphoribosylglycinamide formyltransferase 1: purN (BSPP4475_18015).
4) 5'-Phosphoribosyl-N-formylglycinamide => 2-(Formamido)-N1-(5'-phosphoribosyl)acetamidine. ATP + 5'-Phosphoribosyl-N-formylglycinamide + L-Glutamine + H2O <=> ADP + Orthophosphate + 2-(Formamido)-N1-(5'-phosphoribosyl)acetamidine + L-Glutamate (R04463, EC 6.3.5.3). Catalysed by phosphoribosylformylglycinamidine synthase subunit PurS: purS (BSPP4475_18040); phosphoribosylformylglycinamidine synthase subunit PurQ / glutaminase: purQ (BSPP4475_18035); phosphoribosylformylglycinamidine synthase subunit PurL: purL (BSPP4475_18030).
5) 2-(Formamido)-N1-(5'-phosphoribosyl)acetamidine => Aminoimidazole ribotide. ATP + 2-(Formamido)-N1-(5'-phosphoribosyl)acetamidine <=> ADP + Orthophosphate + Aminoimidazole ribotide (R04208, EC 6.3.3.1). Catalysed by phosphoribosylformylglycinamidine cyclo-ligase: BSPP4475_18020.
6) Aminoimidazole ribotide => 5-Carboxyamino-1-(5-phospho-D-ribosyl)imidazole. ATP + Aminoimidazole ribotide + HCO3- <=> ADP + Orthophosphate + 5-Carboxyamino-1-(5-phospho-D-ribosyl)imidazole (R07404, EC 6.3.4.18). Catalysed by 5-(carboxyamino)imidazole ribonucleotide synthase: purK (BSPP4475_18280).
7) 5-Carboxyamino-1-(5-phospho-D-ribosyl)imidazole <=> 1-(5-Phospho-D-ribosyl)-5-amino-4-imidazolecarboxylate (R07405, EC 5.4.99.18). Catalysed by 5-(carboxyamino)imidazole ribonucleotide mutase: BSPP4475_18285.
8) 1-(5-Phospho-D-ribosyl)-5-amino-4-imidazolecarboxylate <=> 1-(5'-Phosphoribosyl)-5-amino-4-(N-succinocarboxamide)-imidazole. ATP + 1-(5-Phospho-D-ribosyl)-5-amino-4-imidazolecarboxylate + L-Aspartate <=> ADP + Orthophosphate + 1-(5'-Phosphoribosyl)-5-amino-4-(N-succinocarboxamide)-imidazole (R04591, EC 6.3.2.6). Catalysed by phosphoribosylaminoimidazole-succinocarboxamide synthase: BSPP4475_18045.
9) 1-(5'-Phosphoribosyl)-5-amino-4-(N-succinocarboxamide)-imidazole <=> 1-(5'-Phosphoribosyl)-5-amino-4-imidazolecarboxamide. 1-(5'-Phosphoribosyl)-5-amino-4-(N-succinocarboxamide)-imidazole <=> Fumarate + 1-(5'-Phosphoribosyl)-5-amino-4-imidazolecarboxamide (R04559, EC 4.3.2.2). Catalysed by adenylosuccinate lyase: purB (BSPP4475_18275).
10) 1-(5'-Phosphoribosyl)-5-amino-4-imidazolecarboxamide => 1-(5'-Phosphoribosyl)-5-formamido-4-imidazolecarboxamide. 10-Formyltetrahydrofolate + 1-(5'-Phosphoribosyl)-5-amino-4-imidazolecarboxamide <=> Tetrahydrofolate + 1-(5'-Phosphoribosyl)-5-formamido-4-imidazolecarboxamide (R04560, EC 2.1.2.3). Catalysed by phosphoribosylaminoimidazolecarboxamide formyltransferase / IMP cyclohydrolase: purH (BSPP4475_18000).
11) 1-(5'-Phosphoribosyl)-5-formamido-4-imidazolecarboxamide <=> IMP. IMP + H2O <=> 1-(5'-Phosphoribosyl)-5-formamido-4-imidazolecarboxamide (R01127, EC 3.5.4.10). Catalysed by phosphoribosylaminoimidazolecarboxamide formyltransferase / IMP cyclohydrolase: purH.

[Guanine ribonucleotide biosynthesis, IMP => GDP,GTP (module M00050, complete in this genome)]
1) IMP => Xanthosine 5'-phosphate. IMP + NAD+ + H2O <=> Xanthosine 5'-phosphate + NADH + H+ (R01130, EC 1.1.1.205). Catalysed by IMP dehydrogenase: guaB (BSPP4475_20580).
2) Xanthosine 5'-phosphate => GMP. ATP + Xanthosine 5'-phosphate + Ammonia <=> AMP + Diphosphate + GMP (R01230, EC 6.3.5.2). Catalysed by GMP synthase (glutamine-hydrolysing): guaA (BSPP4475_18295). Alternatively: ATP + Xanthosine 5'-phosphate + L-Glutamine + H2O <=> AMP + Diphosphate + GMP + L-Glutamate (R01231, EC 6.3.5.2). Catalysed by GMP synthase (glutamine-hydrolysing): guaA.
3) GMP <=> GDP. ATP + GMP <=> ADP + GDP (R00332, EC 2.7.4.8). Catalysed by guanylate kinase: gmk (BSPP4475_07065).
4) GDP <=> GTP. ATP + GDP <=> ADP + GTP (R00330, EC 2.7.4.6). Catalysed by nucleoside-diphosphate kinase: ndk (BSPP4475_11005).

[Adenine ribonucleotide biosynthesis, IMP => ADP,ATP (module M00049, complete in this genome)]
1) IMP => N6-(1,2-Dicarboxyethyl)-AMP. GTP + IMP + L-Aspartate <=> GDP + Orthophosphate + N6-(1,2-Dicarboxyethyl)-AMP (R01135, EC 6.3.4.4). Catalysed by adenylosuccinate synthase: purA (BSPP4475_00170).
2) N6-(1,2-Dicarboxyethyl)-AMP => AMP. N6-(1,2-Dicarboxyethyl)-AMP <=> Fumarate + AMP (R01083, EC 4.3.2.2). Catalysed by adenylosuccinate lyase: purB.
3) AMP <=> ADP. ATP + AMP <=> 2 ADP (R00127, EC 2.7.4.3). Catalysed by adenylate kinase: adk (BSPP4475_19525).
4) ADP <=> ATP. ATP + NDP <=> ADP + Nucleoside triphosphate (R00331, EC 2.7.4.6). Catalysed by nucleoside-diphosphate kinase: ndk.

[Deoxyribonucleotide biosynthesis, ADP/GDP/CDP/UDP => dATP/dGTP/dCTP/dUTP (module M00053, complete in this genome)]
1) ADP => dADP. dADP + Thioredoxin disulfide + H2O <=> Thioredoxin + ADP (R02017, EC 1.17.4.1). Catalysed by ribonucleoside-diphosphate reductase alpha chain: BSPP4475_04170; ribonucleoside-diphosphate reductase beta chain: BSPP4475_04165.
2) dADP <=> dATP. ATP + dADP <=> ADP + dATP (R01137, EC 2.7.4.6). Catalysed by nucleoside-diphosphate kinase: ndk.
3) New starting compound: GDP => dGDP. dGDP + Thioredoxin disulfide + H2O <=> GDP + Thioredoxin (R02019, EC 1.17.4.1). Catalysed by ribonucleoside-diphosphate reductase alpha chain: BSPP4475_04170; ribonucleoside-diphosphate reductase beta chain: BSPP4475_04165.
4) dGDP <=> dGTP. ATP + dGDP <=> ADP + dGTP (R01857, EC 2.7.4.6). Catalysed by nucleoside-diphosphate kinase: ndk.
5) New starting compound: CDP => dCDP. dCDP + Thioredoxin disulfide + H2O <=> Thioredoxin + CDP (R02024, EC 1.17.4.1). Catalysed by ribonucleoside-diphosphate reductase alpha chain: BSPP4475_04170; ribonucleoside-diphosphate reductase beta chain: BSPP4475_04165.
6) dCDP => dCTP. ATP + dCDP <=> ADP + dCTP (R02326, EC 2.7.4.6). Catalysed by nucleoside-diphosphate kinase: ndk.
7) New starting compound: UDP => dUDP. dUDP + Thioredoxin disulfide + H2O <=> Thioredoxin + UDP (R02018, EC 1.17.4.1). Catalysed by ribonucleoside-diphosphate reductase alpha chain: BSPP4475_04170; ribonucleoside-diphosphate reductase beta chain: BSPP4475_04165.
8) dUDP => dUTP. ATP + dUDP <=> ADP + dUTP (R02331, EC 2.7.4.6). Catalysed by nucleoside-diphosphate kinase: ndk.

[Adenine ribonucleotide degradation, AMP => Urate (module M00958, partly present)]
1) AMP => IMP. Reaction R00181.
2) IMP => Inosine. IMP + H2O <=> Inosine + Orthophosphate (R01126, EC 3.1.3.5). Catalysed by 5'/3'-nucleotidase: surE (BSPP4475_05790); 5'-nucleotidase / UDP-sugar diphosphatase: BSPP4475_14075.
3) From the substrate of step 1: AMP => Adenosine. AMP + H2O <=> Adenosine + Orthophosphate (R00183, EC 3.1.3.5). Catalysed by 5'/3'-nucleotidase: surE; 5'-nucleotidase / UDP-sugar diphosphatase: BSPP4475_14075.
4) Adenosine => Inosine. Adenosine + H2O <=> Inosine + Ammonia (R01560, EC 3.5.4.4). Catalysed by purine-nucleoside/S-methyl-5'-thioadenosine phosphorylase / adenosine deaminase: pgeF (BSPP4475_06685).
5) Inosine <=> Hypoxanthine. Inosine + Orthophosphate <=> Hypoxanthine + alpha-D-Ribose 1-phosphate (R01863, EC 2.4.2.1). Catalysed by purine-nucleoside phosphorylase: BSPP4475_11435; purine-nucleoside phosphorylase: deoD (BSPP4475_10270); purine-nucleoside/S-methyl-5'-thioadenosine phosphorylase / adenosine deaminase: pgeF.
6) Hypoxanthine => Xanthine. Reaction R01768 or R01769.
7) Xanthine => Urate. Reaction R02103 or R02107.

[Guanine ribonucleotide degradation, GMP => Urate (module M00959, partly present)]
1) GMP => Guanosine. GMP + H2O <=> Guanosine + Orthophosphate (R01227, EC 3.1.3.5). Catalysed by 5'/3'-nucleotidase: surE; 5'-nucleotidase / UDP-sugar diphosphatase: BSPP4475_14075.
2) Guanosine <=> Guanine. Guanosine + Orthophosphate <=> Guanine + alpha-D-Ribose 1-phosphate (R02147, EC 2.4.2.1). Catalysed by purine-nucleoside phosphorylase: BSPP4475_11435; purine-nucleoside phosphorylase: deoD; purine-nucleoside/S-methyl-5'-thioadenosine phosphorylase / adenosine deaminase: pgeF.
3) Guanine => Xanthine. Reaction R01676.
4) Xanthine => Urate. Reaction R02103 or R02107.

[Further reactions]
* D-Ribose 5-phosphate => 5-Phospho-alpha-D-ribose 1-diphosphate. ATP + D-Ribose 5-phosphate <=> AMP + 5-Phospho-alpha-D-ribose 1-diphosphate (R01049, EC 2.7.6.1). Catalysed by ribose-phosphate pyrophosphokinase: prs (BSPP4475_20225).
* 1-(5'-Phosphoribosyl)-5-amino-4-imidazolecarboxamide <=> 5-Amino-4-imidazolecarboxyamide. 1-(5'-Phosphoribosyl)-5-amino-4-imidazolecarboxamide + Diphosphate <=> 5-Amino-4-imidazolecarboxyamide + 5-Phospho-alpha-D-ribose 1-diphosphate (R04378, EC 2.4.2.7). Catalysed by adenine phosphoribosyltransferase: BSPP4475_13700.
* Adenine => Hypoxanthine. Adenine + H2O <=> Hypoxanthine + Ammonia (R01244, EC 3.5.4.2). Catalysed by adenine deaminase: BSPP4475_17980.
* Hypoxanthine => IMP. IMP + Diphosphate <=> Hypoxanthine + 5-Phospho-alpha-D-ribose 1-diphosphate (R01132, EC 2.4.2.8). Catalysed by hypoxanthine phosphoribosyltransferase: hpt (BSPP4475_20110).
* Adenine <=> Deoxyadenosine. Deoxyadenosine + Orthophosphate <=> Adenine + 2-Deoxy-D-ribose 1-phosphate (R02557, EC 2.4.2.1). Catalysed by purine-nucleoside phosphorylase: BSPP4475_11435; purine-nucleoside phosphorylase: deoD.
* Deoxyadenosine => dAMP. ATP + Deoxyadenosine <=> ADP + dAMP (R02089, EC 2.7.1.76). Catalysed by deoxyadenosine/deoxycytidine kinase: BSPP4475_12620.
* dAMP <=> dADP. ATP + dAMP <=> ADP + dADP (R01547, EC 2.7.4.3). Catalysed by adenylate kinase: adk.
* dAMP <=> Deoxyadenosine. dAMP + H2O <=> Deoxyadenosine + Orthophosphate (R02088, EC 3.1.3.5). Catalysed by 5'/3'-nucleotidase: surE; 5'-nucleotidase / UDP-sugar diphosphatase: BSPP4475_14075.
* Deoxyinosine <=> Hypoxanthine. Deoxyinosine + Orthophosphate <=> Hypoxanthine + 2-Deoxy-D-ribose 1-phosphate (R02748, EC 2.4.2.1). Catalysed by purine-nucleoside phosphorylase: BSPP4475_11435; purine-nucleoside phosphorylase: deoD.
* AMP <=> Adenine. AMP + Diphosphate <=> Adenine + 5-Phospho-alpha-D-ribose 1-diphosphate (R00190, EC 2.4.2.7). Catalysed by adenine phosphoribosyltransferase: BSPP4475_13700.
* Adenosine <=> Adenine. Adenosine + Orthophosphate <=> Adenine + alpha-D-Ribose 1-phosphate (R01561, EC 2.4.2.1). Catalysed by purine-nucleoside phosphorylase: BSPP4475_11435; purine-nucleoside phosphorylase: deoD; purine-nucleoside/S-methyl-5'-thioadenosine phosphorylase / adenosine deaminase: pgeF.
* Xanthine => Xanthosine 5'-phosphate. Xanthosine 5'-phosphate + Diphosphate <=> Xanthine + 5-Phospho-alpha-D-ribose 1-diphosphate (R02142, EC 2.4.2.22, 2.4.2.8). Catalysed by hypoxanthine phosphoribosyltransferase: hpt; xanthine phosphoribosyltransferase: BSPP4475_04405.
* Xanthosine 5'-phosphate => Xanthosine. Xanthosine 5'-phosphate + H2O <=> Xanthosine + Orthophosphate (R02719, EC 3.1.3.5). Catalysed by 5'/3'-nucleotidase: surE; 5'-nucleotidase / UDP-sugar diphosphatase: BSPP4475_14075.
* Xanthosine <=> Xanthine. Xanthosine + Orthophosphate <=> Xanthine + alpha-D-Ribose 1-phosphate (R02297, EC 2.4.2.1). Catalysed by purine-nucleoside phosphorylase: BSPP4475_11435; purine-nucleoside phosphorylase: deoD.
* Allantoate => (S)-Ureidoglycine. Allantoate + H2O <=> (S)-Ureidoglycine + Ammonia + CO2 (R02423, EC 3.5.3.9). Catalysed by allantoate deiminase: BSPP4475_10515.
* Guanine => GMP. GMP + Diphosphate <=> Guanine + 5-Phospho-alpha-D-ribose 1-diphosphate (R01229, EC 2.4.2.22, 2.4.2.8). Catalysed by hypoxanthine phosphoribosyltransferase: hpt; xanthine phosphoribosyltransferase: BSPP4475_04405.
* dGTP => dGMP. dGTP + H2O <=> dGMP + Diphosphate (R01855, EC 3.6.1.-). Catalysed by XTP/dITP diphosphohydrolase: BSPP4475_14170.
* dGMP <=> Deoxyguanosine. dGMP + H2O <=> Deoxyguanosine + Orthophosphate (R01968, EC 3.1.3.5). Catalysed by 5'/3'-nucleotidase: surE; 5'-nucleotidase / UDP-sugar diphosphatase: BSPP4475_14075.
* Deoxyguanosine <=> dGMP. ATP + Deoxyguanosine <=> ADP + dGMP (R01967, EC 2.7.1.113). Catalysed by deoxyguanosine kinase: BSPP4475_12625.
* dGMP <=> dGDP. ATP + dGMP <=> ADP + dGDP (R02090, EC 2.7.4.8). Catalysed by guanylate kinase: gmk.
* N6-Succino-2-amino-2'-deoxyadenylate => dZMP. N6-Succino-2-amino-2'-deoxyadenylate <=> dZMP + Fumarate (R12851, EC 4.3.2.2). Catalysed by adenylosuccinate lyase: purB.
* dZMP => dZDP. dZMP + ATP <=> dZDP + ADP (R12852, EC 2.7.4.8). Catalysed by guanylate kinase: gmk.
* dZDP => dZTP. dZDP + ATP <=> dZTP + ADP (R12853, EC 2.7.4.6). Catalysed by nucleoside-diphosphate kinase: ndk.
* Deoxyguanosine <=> Guanine. Deoxyguanosine + Orthophosphate <=> Guanine + 2-Deoxy-D-ribose 1-phosphate (R01969, EC 2.4.2.1). Catalysed by purine-nucleoside phosphorylase: BSPP4475_11435; purine-nucleoside phosphorylase: deoD.
* GTP => Guanosine 3'-diphosphate 5'-triphosphate. ATP + GTP <=> AMP + Guanosine 3'-diphosphate 5'-triphosphate (R00429, EC 2.7.6.5). Catalysed by GTP diphosphokinase / guanosine-3',5'-bis(diphosphate) 3'-diphosphatase: BSPP4475_13695; GTP pyrophosphokinase: BSPP4475_04640, BSPP4475_10250.
* Guanosine 3',5'-bis(diphosphate) <=> GDP. Guanosine 3',5'-bis(diphosphate) + H2O <=> GDP + Diphosphate (R00336, EC 3.1.7.2). Catalysed by GTP diphosphokinase / guanosine-3',5'-bis(diphosphate) 3'-diphosphatase: BSPP4475_13695.
* ITP => IDP. ITP + H2O <=> IDP + Orthophosphate (R00719, EC 3.6.1.73). Catalysed by inosine/xanthosine triphosphatase: BSPP4475_05350.
* IDP <=> ITP. ATP + IDP <=> ADP + ITP (R00722, EC 2.7.4.6). Catalysed by nucleoside-diphosphate kinase: ndk.
* ITP => IMP. ITP + H2O <=> IMP + Diphosphate (R00720, EC 3.6.1.66). Catalysed by XTP/dITP diphosphohydrolase: BSPP4475_14170.
* ADP-ribose => D-Ribose 5-phosphate. ADP-ribose + H2O <=> AMP + D-Ribose 5-phosphate (R01054, EC 3.6.1.13, 3.6.1.-). Catalysed by ADP-ribose diphosphatase: BSPP4475_11475.
* alpha-D-Ribose 1-phosphate <=> D-Ribose 5-phosphate (R01057, EC 5.4.2.2, 5.4.2.7). Catalysed by phosphoglucomutase: BSPP4475_04145, BSPP4475_14255; phosphopentomutase: deoB (BSPP4475_11440); phosphomannomutase / phosphoglucomutase: BSPP4475_16125.
* XTP => Xanthosine 5'-phosphate. XTP + H2O <=> Xanthosine 5'-phosphate + Diphosphate (R02720, EC 3.6.1.66). Catalysed by XTP/dITP diphosphohydrolase: BSPP4475_14170.
* dIDP <=> dITP. ATP + dIDP <=> ADP + dITP (R03530, EC 2.7.4.6). Catalysed by nucleoside-diphosphate kinase: ndk.
* dITP => 2'-Deoxyinosine 5'-phosphate. dITP + H2O <=> 2'-Deoxyinosine 5'-phosphate + Diphosphate (R03531, EC 3.6.1.66). Catalysed by XTP/dITP diphosphohydrolase: BSPP4475_14170.
* 2',3'-Cyclic AMP => 3'-AMP. 2',3'-Cyclic AMP + H2O <=> 3'-AMP (R03537, EC 3.1.4.16). Catalysed by 2',3'-cyclic-nucleotide 2'-phosphodiesterase / 3'-nucleotidase: BSPP4475_13820; 2',3'-cyclic-nucleotide 2'-phosphodiesterase: BSPP4475_09335.
* 3'-AMP => Adenosine. 3'-AMP + H2O <=> Adenosine + Orthophosphate (R01562, EC 3.1.3.6). Catalysed by 2',3'-cyclic-nucleotide 2'-phosphodiesterase / 3'-nucleotidase: BSPP4475_13820; 5'/3'-nucleotidase: surE.
* 2',3'-Cyclic GMP => Guanosine 3'-phosphate. 2',3'-Cyclic GMP + H2O <=> Guanosine 3'-phosphate (R05135, EC 3.1.4.16). Catalysed by 2',3'-cyclic-nucleotide 2'-phosphodiesterase / 3'-nucleotidase: BSPP4475_13820; 2',3'-cyclic-nucleotide 2'-phosphodiesterase: BSPP4475_09335.
* Guanosine 3'-phosphate => Guanosine. Guanosine 3'-phosphate + H2O <=> Guanosine + Orthophosphate (R02148, EC 3.1.3.6). Catalysed by 2',3'-cyclic-nucleotide 2'-phosphodiesterase / 3'-nucleotidase: BSPP4475_13820; 5'/3'-nucleotidase: surE.
* Sulfate => Adenylyl sulfate. ATP + Sulfate <=> Diphosphate + Adenylyl sulfate (R00529, EC 2.7.7.4). Catalysed by sulfate adenylyltransferase: BSPP4475_04935, BSPP4475_14820.
* Adenylyl sulfate => 3'-Phosphoadenylyl sulfate. ATP + Adenylyl sulfate <=> ADP + 3'-Phosphoadenylyl sulfate (R00509, EC 2.7.1.25). Catalysed by adenylylsulfate kinase: BSPP4475_04940.

[Modules complete in this genome]
* De novo purine biosynthesis, PRPP + glutamine => IMP (M00048)
* Adenine ribonucleotide biosynthesis, IMP => ADP,ATP (M00049)
* Guanine ribonucleotide biosynthesis, IMP => GDP,GTP (M00050)
* Deoxyribonucleotide biosynthesis, ADP/GDP/CDP/UDP => dATP/dGTP/dCTP/dUTP (M00053)
* PRPP biosynthesis, ribose-5P => PRPP (M00005)
